Glyoxylate Metabolism in Streptomyces prasinopilosus NRRL B 2711
Subsystem of EMBL GEMs Streptomyces prasinopilosus NRRL B 2711, a genome-scale metabolic model of Streptomyces prasinopilosus NRRL B 2711. It holds 3 reactions and 2 genes.
The model file names no subsystems; reactions are grouped by the subsystem or pathway that their identifiers have in BiGG, VMH, KEGG or MetaCyc, so a group may be only a fragment of its pathway.

- ATP + (R)-Glycerate => 3-Phospho-D-glycerate + ADP + H+ in the cytosol. Glycerate kinase (EC 2.7.1.31), encoded by WP_079104812.1.
- Glyoxylate + H+ + NADH => Glycolate + NAD+ in the cytosol. Glycolate dehydrogenase (NAD) (EC 1.1.1.79), encoded by WP_055693952.1.
- ATP + CoA + Oxalate => AMP + Oxalyl-CoA + Diphosphate in the cytosol. OXACOAL (EC 6.2.1.8), no gene assigned.

Genes: WP_079104812.1, WP_055693952.1